Trehalose biosynthesis in Nitrospirillum amazonense

Class: Glycan biosynthesis. Proteins placed by automatic annotation (unreviewed entries).

Member: trehalose-phosphatase (EC 3.1.3.12). Genes: FBZ88_108232 (A0A560FXV8), FBZ90_11918 (A0A560GP05)
  alpha,alpha-trehalose 6-phosphate + H2O = alpha,alpha-trehalose + phosphate [RHEA:23420]
